EMBL GEMs Pediococcus inopinatus DSM 20285: Membrane Lipid Metabolism
Organism: Pediococcus inopinatus DSM 20285
14 reactions and 3 genes.
The model file names no subsystems; reactions are grouped by the subsystem or pathway that their identifiers have in BiGG, VMH, KEGG or MetaCyc, so a group may be only a fragment of its pathway.

1. Acetyl-CoA C-acyltransferase (decanoyl-CoA) (r) (ACACT5r), EC 2.3.1.9
   3-Oxododecanoyl-CoA + Coenzyme A -> Acetyl-CoA + Decanoyl-CoA (n-C10:0CoA)  (cytosol)

2. Acetyl-CoA C-acetyltransferase (ACACT1r), EC 2.3.1.9
   2 Acetyl-CoA <-> Acetoacetyl-CoA + Coenzyme A  (cytosol)

3. Acetyl-CoA C-acyltransferase (octanoyl-CoA) (r) (ACACT4r), EC 2.3.1.9
   Acetyl-CoA + Octanoyl-CoA (n-C8:0CoA) <-> 3-Oxodecanoyl-CoA + Coenzyme A  (cytosol)

4. 3-hydroxyacyl-CoA dehydrogenase (3-oxodecanoyl-CoA) (HACD4), EC 1.1.1.35
   3-Oxodecanoyl-CoA + H+ + Nicotinamide adenine dinucleotide - reduced <-> (S)-3-Hydroxydecanoyl-CoA + Nicotinamide adenine dinucleotide  (cytosol)

5. 3-hydroxyacyl-CoA dehydratase (3-hydroxydecanoyl-CoA) (ECOAH4), EC 4.2.1.74
   (S)-3-Hydroxydecanoyl-CoA <-> Trans-Dec-2-enoyl-CoA + H2O  (cytosol)

6. Acyl-CoA dehydrogenase (decanoyl-CoA) (ACOAD4f), EC 1.3.99.3
   Decanoyl-CoA (n-C10:0CoA) + Flavin adenine dinucleotide oxidized <-> Trans-Dec-2-enoyl-CoA + Flavin adenine dinucleotide reduced  (cytosol)

7. Acetyl-CoA carboxylase (ACCOAC), EC 6.4.1.2
   Acetyl-CoA + ATP + Bicarbonate -> ADP + H+ + Malonyl-CoA + Phosphate  (cytosol)

8. Malonyl-CoA-ACP transacylase (MCOATA), EC 2.3.1.86
   Acyl carrier protein + Malonyl-CoA <-> Coenzyme A + Malonyl-[acyl-carrier protein]  (cytosol)
   Genes: WP_057772917.1 or (WP_057772895.1 and WP_057772917.1)

9. Beta-ketoacyl-ACP synthase (KAS14), EC 2.3.1.86
   Acetyl-ACP + H+ + Malonyl-[acyl-carrier protein] -> Acyl carrier protein + Acetoacetyl-ACP + CO2  (cytosol)
   Genes: WP_057773879.1

10. Acetyl-CoA ACP transacylase (ACOATA), EC 2.3.1.86
   Acyl carrier protein + Acetyl-CoA <-> Acetyl-ACP + Coenzyme A  (cytosol)
   Genes: WP_057773879.1

11. Beta-ketoacyl-ACP synthase (2) (KAS15), EC 2.3.1.180
   Acetyl-CoA + H+ + Malonyl-[acyl-carrier protein] -> Acetoacetyl-ACP + CO2 + Coenzyme A  (cytosol)
   Genes: WP_057773879.1

12. Malonyl-ACP decarboxylase (MACPD), EC 4.1.1.87
   H+ + Malonyl-[acyl-carrier protein] -> Acetyl-ACP + CO2  (cytosol)
   Genes: WP_057773879.1

13. Acyl-CoA dehydrogenase (tetradecanoyl-CoA) (ACOAD6f), EC 1.3.99.3
   Flavin adenine dinucleotide oxidized + Tetradecanoyl-CoA (n-C14:0CoA) <-> Flavin adenine dinucleotide reduced + Trans-Tetradec-2-enoyl-CoA  (cytosol)

14. 3-cis-2-trans-enoyl-CoA isomerase (CTECOAI6), EC 5.3.3.8
   Tetradecenoyl-CoA (n-C14:1CoA) <-> Trans-Tetradec-2-enoyl-CoA  (cytosol)